Complex: Predicted complex AKAP19-AKAP3-CRYBG3-GPR161 and others
Organism: Homo sapiens
Complex Portal accession: CPX-25350

Components:
- AKAP3 (A-kinase anchor protein 3, UniProt O75969)
- PRKAR1A (cAMP-dependent protein kinase type I-alpha regulatory subunit, UniProt P10644)
- CRYBG3 (Very large A-kinase anchor protein, UniProt Q68DQ2)
- GPR161 (G protein-coupled receptor 161, UniProt Q8N6U8)
- AKAP19 (A-kinase anchoring protein 19, UniProt Q9BSF0)
- SCN11A (Sodium channel protein type 11 subunit alpha, UniProt Q9UI33)
- PALM2AKAP2 (PALM2-AKAP2 fusion protein, UniProt Q9Y2D5)

hu.MAP: huMAP3_06349.1
Evidence: machine learning method evidence used in automatic assertion (ECO:0008004)